Aliivibrio_sp__A37_bc81__testmultiplegenomes_RAST_fbamodel_SEED_model (TheMEMOLab/SalmonMicrobialGenomeAtlas_SMGA): biotin biosynthesis I
Organism: Aliivibrio sp.
8 reactions and 10 genes.
The model file names no subsystems; reactions are grouped by the subsystem or pathway that their identifiers have in BiGG, VMH, KEGG or MetaCyc, so a group may be only a fragment of its pathway.

- Malonyl-acyl-carrierprotein- + Malonyl-acp-methyl-ester ⇌ CO2 + ACP + 3-Ketoglutaryl-ACP-methyl-ester in the cytosol_0. 3 oxo glutaryl acp methyl ester synthase, encoded by Aliivibrio_sp._A37_bc81__testmultiplegenomes.RAST.CDS.1190 or Aliivibrio_sp._A37_bc81__testmultiplegenomes.RAST.CDS.245 or Aliivibrio_sp._A37_bc81__testmultiplegenomes.RAST.CDS.1236 or Aliivibrio_sp._A37_bc81__testmultiplegenomes.RAST.CDS.242 or Aliivibrio_sp._A37_bc81__testmultiplegenomes.RAST.CDS.228.
- NADPH + H+ + 3-Ketoglutaryl-ACP-methyl-ester ⇌ NADP + 3-Hydroxyglutaryl-ACP-methyl-ester in the cytosol_0. 3-oxo-glutaryl-[acp] methyl ester reductase (EC 1.1.1.100), encoded by Aliivibrio_sp._A37_bc81__testmultiplegenomes.RAST.CDS.244 or Aliivibrio_sp._A37_bc81__testmultiplegenomes.RAST.CDS.1238.
- 3-Hydroxyglutaryl-ACP-methyl-ester → H2O + Enoylglutaryl-ACP-methyl-esters in the cytosol_0. RXN-11477 (EC 4.2.1.59), encoded by Aliivibrio_sp._A37_bc81__testmultiplegenomes.RAST.CDS.1460.
- NADPH + H+ + Enoylglutaryl-ACP-methyl-esters ⇌ NADP + Glutaryl-ACP-methyl-esters in the cytosol_0. RXN-11478 (EC 1.3.1.10), encoded by Aliivibrio_sp._A37_bc81__testmultiplegenomes.RAST.CDS.287.
- Malonyl-acyl-carrierprotein- + Glutaryl-ACP-methyl-esters → CO2 + ACP + 3-Ketopimeloyl-ACP-methyl-esters in the cytosol_0. RXN-11479 (EC 2.3.1.41), encoded by Aliivibrio_sp._A37_bc81__testmultiplegenomes.RAST.CDS.1190 or Aliivibrio_sp._A37_bc81__testmultiplegenomes.RAST.CDS.242 or Aliivibrio_sp._A37_bc81__testmultiplegenomes.RAST.CDS.228 or Aliivibrio_sp._A37_bc81__testmultiplegenomes.RAST.CDS.245.
- NADPH + H+ + 3-Ketopimeloyl-ACP-methyl-esters ⇌ NADP + 3-hydroxypimeloyl-ACP-methyl-esters in the cytosol_0. 3-oxo-pimeloyl-[acp] methyl ester reductase (EC 1.1.1.100), encoded by Aliivibrio_sp._A37_bc81__testmultiplegenomes.RAST.CDS.244 or Aliivibrio_sp._A37_bc81__testmultiplegenomes.RAST.CDS.1238.
- 3-hydroxypimeloyl-ACP-methyl-esters → H2O + Enoylpimeloyl-ACP-methyl-esters in the cytosol_0. RXN-11481 (EC 4.2.1.59), encoded by Aliivibrio_sp._A37_bc81__testmultiplegenomes.RAST.CDS.1460.
- 2 S-Adenosyl-L-methionine + L-Cysteine + Dethiobiotin → L-Alanine + 2 L-Methionine + BIOT + 2 5'-Deoxyadenosine in the cytosol_0. biotin synthase (EC 2.8.1.6), encoded by Aliivibrio_sp._A37_bc81__testmultiplegenomes.RAST.CDS.2841.

Genes: Aliivibrio_sp._A37_bc81__testmultiplegenomes.RAST.CDS.244, Aliivibrio_sp._A37_bc81__testmultiplegenomes.RAST.CDS.1238, Aliivibrio_sp._A37_bc81__testmultiplegenomes.RAST.CDS.1460, Aliivibrio_sp._A37_bc81__testmultiplegenomes.RAST.CDS.287, Aliivibrio_sp._A37_bc81__testmultiplegenomes.RAST.CDS.1190, Aliivibrio_sp._A37_bc81__testmultiplegenomes.RAST.CDS.245, Aliivibrio_sp._A37_bc81__testmultiplegenomes.RAST.CDS.1236, Aliivibrio_sp._A37_bc81__testmultiplegenomes.RAST.CDS.242, Aliivibrio_sp._A37_bc81__testmultiplegenomes.RAST.CDS.228, Aliivibrio_sp._A37_bc81__testmultiplegenomes.RAST.CDS.2841